Protein biosynthesis > translation initiation > Pre-Initiation Complex (PIC) module > eIF2 Met-tRNA binding factor activity > eIF2-GDP recycling complex (eIF2B)
Miscanthus sinensis, MapMan bin assignment (PLAZA 5.0)

Identifier: 17.4.1.2.3
Parent bin: Protein biosynthesis > translation initiation > Pre-Initiation Complex (PIC) module > eIF2 Met-tRNA binding factor activity
Child terms with annotated genes: Protein biosynthesis > translation initiation > Pre-Initiation Complex (PIC) module > eIF2 Met-tRNA binding factor activity > eIF2-GDP recycling complex (eIF2B) > component eIF2B-alpha (2); Protein biosynthesis > translation initiation > Pre-Initiation Complex (PIC) module > eIF2 Met-tRNA binding factor activity > eIF2-GDP recycling complex (eIF2B) > component eIF2B-beta (2); Protein biosynthesis > translation initiation > Pre-Initiation Complex (PIC) module > eIF2 Met-tRNA binding factor activity > eIF2-GDP recycling complex (eIF2B) > component eIF2B-gamma (2); Protein biosynthesis > translation initiation > Pre-Initiation Complex (PIC) module > eIF2 Met-tRNA binding factor activity > eIF2-GDP recycling complex (eIF2B) > component eIF2B-delta (4); Protein biosynthesis > translation initiation > Pre-Initiation Complex (PIC) module > eIF2 Met-tRNA binding factor activity > eIF2-GDP recycling complex (eIF2B) > component eIF2B-epsilon (1)

Protein biosynthesis > translation initiation > Pre-Initiation Complex (PIC) module > eIF2 Met-tRNA binding factor activity > eIF2-GDP recycling complex (eIF2B) > component eIF2B-alpha (2):
Misin15G112700, Misin14G098200

Protein biosynthesis > translation initiation > Pre-Initiation Complex (PIC) module > eIF2 Met-tRNA binding factor activity > eIF2-GDP recycling complex (eIF2B) > component eIF2B-beta (2):
Misin02G227300, Misin01G234400

Protein biosynthesis > translation initiation > Pre-Initiation Complex (PIC) module > eIF2 Met-tRNA binding factor activity > eIF2-GDP recycling complex (eIF2B) > component eIF2B-gamma (2):
- Misin02G146500
- Misin01G157200

Protein biosynthesis > translation initiation > Pre-Initiation Complex (PIC) module > eIF2 Met-tRNA binding factor activity > eIF2-GDP recycling complex (eIF2B) > component eIF2B-delta (4):
- Misin01G135200
- Misin02G132200
- Misin14G165900
- Misin15G185400

Protein biosynthesis > translation initiation > Pre-Initiation Complex (PIC) module > eIF2 Met-tRNA binding factor activity > eIF2-GDP recycling complex (eIF2B) > component eIF2B-epsilon (1):
Misin07G536800
